Pathway: Methane metabolism - Prosthecochloris aestuarii
KEGG pathway paa00680
Organism: Prosthecochloris aestuarii (Prokaryotes > Bacteria > Chlorobiota > Prosthecochloris)
Derived from the reference map by orthology, which does not show that the pathway is active here.
Class: Metabolism > Energy metabolism

Formaldehyde assimilation, xylulose monophosphate pathway (module M00344, partly present):
Step 1: Formaldehyde => Glycerone. Reaction R01440. No gene is listed for this step.
Step 2: Glycerone => Glycerone phosphate. Reaction R01011. No gene is listed for this step.
Step 3: Glycerone phosphate <=> D-Fructose 1,6-bisphosphate. D-Fructose 1,6-bisphosphate <=> Glycerone phosphate + D-Glyceraldehyde 3-phosphate (R01068, EC 4.1.2.13). Catalysed by fructose-bisphosphate aldolase, class I: Paes_1070; fructose-bisphosphate aldolase, class II: Paes_1045.
Step 4: D-Fructose 1,6-bisphosphate => D-Fructose 6-phosphate. D-Fructose 1,6-bisphosphate + H2O <=> D-Fructose 6-phosphate + Orthophosphate (R00762, EC 3.1.3.11). Catalysed by fructose-1,6-bisphosphatase I: Paes_1674.

Further reactions:
  Glycine => L-Serine. 5,10-Methylenetetrahydrofolate + Glycine + H2O <=> Tetrahydrofolate + L-Serine (R00945, EC 2.1.2.1). Catalysed by glycine hydroxymethyltransferase: Paes_0584.
  2-Phospho-D-glycerate <=> Phosphoenolpyruvate. 2-Phospho-D-glycerate <=> Phosphoenolpyruvate + H2O (R00658, EC 4.2.1.11). Catalysed by enolase 1/2/3: Paes_0278.
  Oxaloacetate => (S)-Malate. (S)-Malate + NAD+ <=> Oxaloacetate + NADH + H+ (R00342, EC 1.1.1.37). Catalysed by malate dehydrogenase: Paes_1603.
  Acetate <=> Acetyl phosphate. ATP + Acetate <=> ADP + Acetyl phosphate (R00315, EC 2.7.2.1). Catalysed by acetate kinase: Paes_1621.
  Acetate <=> Acetyl-CoA. ATP + Acetate + CoA <=> AMP + Diphosphate + Acetyl-CoA (R00235, EC 6.2.1.1). Catalysed by acetyl-CoA synthetase: Paes_0504.
  (2R)-3-Sulfolactate => 3-Sulfopyruvate. (2R)-3-Sulfolactate + NAD+ <=> 3-Sulfopyruvate + NADH + H+ (R07136, EC 1.1.1.37). Catalysed by malate dehydrogenase: Paes_1603.
  D-Fructose 6-phosphate => D-Fructose 1,6-bisphosphate. ATP + D-Fructose 6-phosphate <=> ADP + D-Fructose 1,6-bisphosphate (R00756, EC 2.7.1.11). Catalysed by 6-phosphofructokinase 1: Paes_0550, Paes_1068, Paes_1331; ATP-dependent phosphofructokinase / diphosphate-dependent phosphofructokinase: Paes_0376.
  O-Phospho-L-serine => L-Serine. O-Phospho-L-serine + H2O <=> L-Serine + Orthophosphate (R00582, EC 3.1.3.3). Catalysed by phosphoserine phosphatase: Paes_0314.
  L-Serine => 5,10-Methylenetetrahydromethanopterin. L-Serine + 5,6,7,8-Tetrahydromethanopterin <=> 5,10-Methylenetetrahydromethanopterin + Glycine + H2O (R09099, EC 2.1.2.1). Catalysed by glycine hydroxymethyltransferase: Paes_0584.
  2-Phospho-D-glycerate <=> 3-Phospho-D-glycerate (R01518, EC 5.4.2.11). Catalysed by 2,3-bisphosphoglycerate-dependent phosphoglycerate mutase: Paes_0611.
  Methylamine => N-Methyl-L-glutamate. Methylamine + L-Glutamate <=> Ammonia + N-Methyl-L-glutamate (R01586, EC 2.1.1.21). Catalysed by methylamine---glutamate N-methyltransferase subunit C: Paes_2083.
